Organism: Saccharum spontaneum
Source: MapMan bin assignment (PLAZA 5.0)

Genes assigned to this bin (3):
- Sspon.01G0008940-1A
- Sspon.01G0008940-2B
- Sspon.01G0008940-3D

MapMan bin: Coenzyme metabolism > iron-sulfur cluster assembly machinery > plastidial SUF system > assembly phase > SUF-BCD scaffold complex > component SUF-C
Identifier: 7.11.1.1.1.2
Parent bin: Coenzyme metabolism > iron-sulfur cluster assembly machinery > plastidial SUF system > assembly phase > SUF-BCD scaffold complex
